Organism: Faecalicatena orotica. Proteins placed by automatic annotation (unreviewed entries).

Sub-pathway: (S)-tetrahydrodipicolinate from L-aspartate
Step 1 of 4: aspartate kinase (EC 2.7.2.4). Genes: A8806_101440 (A0A2Y9B808), A8806_103117 (A0A2Y9BGX1)
  L-aspartate + ATP = 4-phospho-L-aspartate + ADP [RHEA:23776]
Step 3 of 4: 4-hydroxy-tetrahydrodipicolinate synthase (EC 4.3.3.7). Genes: dapA (A8806_101454, A0A2Y9B8R6), dapA (A8806_108147, A0A2Y9BG17)
  L-aspartate 4-semialdehyde + pyruvate = (2S,4S)-4-hydroxy-2,3,4,5-tetrahydrodipicolinate + H2O + H(+) [RHEA:34171]
Step 4 of 4: 4-hydroxy-tetrahydrodipicolinate reductase (EC 1.17.1.8). Genes: dapB (A8806_101453, A0A2Y9BEL1)
  (S)-2,3,4,5-tetrahydrodipicolinate + NADP(+) + H2O = (2S,4S)-4-hydroxy-2,3,4,5-tetrahydrodipicolinate + NADPH + H(+) [RHEA:35331]
  (S)-2,3,4,5-tetrahydrodipicolinate + NAD(+) + H2O = (2S,4S)-4-hydroxy-2,3,4,5-tetrahydrodipicolinate + NADH + H(+) [RHEA:35323]

Sub-pathway: DL-2,6-diaminopimelate from (S)-tetrahydrodipicolinate
Step 1 of 1: diaminopimelate dehydrogenase (EC 1.4.1.16). Genes: A8806_107201 (A0A2Y9BE27)
  meso-2,6-diaminopimelate + NADP(+) + H2O = (S)-2-amino-6-oxoheptanedioate + NH4(+) + NADPH + H(+) [RHEA:13561]

Sub-pathway: LL-2,6-diaminopimelate from (S)-tetrahydrodipicolinate (aminotransferase route)
Step 1 of 1: LL-diaminopimelate aminotransferase (EC 2.6.1.83). Genes: dapL (A8806_10571, A0A2Y9BCW6)
  (2S,6S)-2,6-diaminopimelate + 2-oxoglutarate = (S)-2,3,4,5-tetrahydrodipicolinate + L-glutamate + H2O + H(+) [RHEA:23988]

Sub-pathway: DL-2,6-diaminopimelate from LL-2,6-diaminopimelate
Step 1 of 1: diaminopimelate epimerase (EC 5.1.1.7). Genes: dapF (A8806_10570, A0A2Y9BIH3), dapF (A8806_10611, A0A2Y9CA05)
  (2S,6S)-2,6-diaminopimelate = meso-2,6-diaminopimelate [RHEA:15393]

Pathway: L-lysine biosynthesis via DAP pathway (amino-acid biosynthesis) in Faecalicatena orotica.
